Tetrahydrofolate biosynthesis in Theropithecus gelada

Class: Cofactor biosynthesis. Proteins placed by automatic annotation (unreviewed entries).

Sub-pathway: 5,6,7,8-tetrahydrofolate from 7,8-dihydrofolate
Step 1 of 1: dihydrofolate reductase (EC 1.5.1.3). Genes: DHFR2 (A0A8D2FXM3), ENSTGEG00000025078.1 (A0A8D2G1C2)
  (6S)-5,6,7,8-tetrahydrofolate + NADP(+) = 7,8-dihydrofolate + NADPH + H(+) [RHEA:15009]
